Organism: Dichanthelium oligosanthes
Source: PlantRegMap
Method: promoter motif matches that lie in conserved elements or pass the FunTFBS conservation filter

Targets with a functional binding site (FunTFBS) (37):
Do000238.1, Do010878.1, Do003118.1, Do002822.1, Do013645.1, Do003579.1, Do019514.1, Do025789.1, Do013840.1, Do014965.1, Do009761.1, Do008857.1, Do012384.1, Do002392.1, Do001508.1, Do016957.1, Do008206.1, Do004651.1, Do014330.1, Do001056.1, Do009461.1, Do016324.1, Do020534.1, Do028193.1, Do015170.1,
Do011732.1, Do001797.1, Do016557.1, Do001162.1, Do004579.1, Do009726.1, Do002757.1, Do028728.1, Do015781.1, Do009701.1, Do027493.1, Do017044.1

Targets with a motif in a conserved element (76):
Do007688.1, Do015427.1, Do008015.1, Do013103.1, Do003338.1, Do017448.1, Do003461.1, Do024908.1, Do009111.1, Do017810.1, Do000548.1, Do026665.1, Do002998.1, Do022844.1, Do013417.1, Do008084.1, Do021491.1, Do028334.1, Do022482.1, Do008436.1, Do005749.1, Do005752.1, Do027339.1, Do000132.1, Do022754.1,
Do013693.1, Do013594.1, Do022318.1, Do000078.1, Do003256.1, Do023467.1, Do023598.1, Do014171.1, Do022503.1, Do022437.1, Do007883.1, Do026680.1, Do017404.1, Do017135.1, Do007449.1, Do001403.1, Do021826.1, Do000441.1, Do000144.1, Do018884.1, Do004700.1, Do014713.1, Do008154.1, Do026917.1, Do013784.1,
Do001392.1, Do017232.1, Do011804.1, Do006708.1, Do013121.1, Do027482.1, Do005480.1, Do002586.1, Do028235.1, Do008092.1, Do021520.1, Do021331.1, Do019159.1, Do005361.1, Do000919.1, Do003371.1, Do001075.1, Do022336.1, Do007753.1, Do003466.1, Do003747.1, Do015572.1, Do017436.1, Do014342.1, Do026696.1,
Do002774.1

Regulon: Do020999.1 targets
